EMBL GEMs Clostridium argentinense 89G: genome-scale metabolic model of Clostridium argentinense 89G
Built automatically with CarveMe from the RefSeq genome (Machado et al. 2018, PMID 30192979).

The model has 1255 reactions, 933 metabolites and 679 genes. Metabolites by compartment: cytosol 664, periplasm 137, extracellular space 132.
The model file names no subsystems; reactions are grouped by the subsystem or pathway that their identifiers have in BiGG, VMH, KEGG or MetaCyc, so a group may be only a fragment of its pathway.

Subsystems (reactions, genes):
- Exchange and demand reactions: 137, 0
- Glycerophospholipid metabolism: 110, 17
- Cell Envelope Biosynthesis: 96, 44
- Nucleotide Salvage Pathway: 95, 62
- Cofactor and Prosthetic Group Biosynthesis: 89, 79
- Transport, Inner Membrane: 84, 40
- Transport: 71, 99
- Alternate Carbon Metabolism: 59, 58
- Membrane Lipid Metabolism: 45, 17
- Inorganic Ion Transport and Metabolism: 37, 19
- Transport, extracellular: 34, 16
- Transport, Outer Membrane Porin: 28, 0
- Arginine and proline metabolism: 28, 21
- Purine and Pyrimidine Biosynthesis: 20, 23
- Glycolysis / Gluconeogenesis: 17, 24
- Methionine Metabolism: 14, 11
- Reactions with no subsystem: 14, 14
- Tyrosine, Tryptophan, and Phenylalanine Metabolism: 14, 20
- Murein Recycling: 13, 16
- Threonine and Lysine Metabolism: 12, 17
- Cysteine Metabolism: 9, 13
- Oxidative Phosphorylation: 9, 7
- Folate Metabolism: 9, 12
- Transport, Outer Membrane: 8, 0
- Pyruvate metabolism: 8, 18
- Amino acids and related molecules: 8, 7
- Pentose phosphate pathway: 8, 9
- 4 hydroxyphenylacetate catabolism: 7, 1
- Nitrogen metabolism: 7, 6
- Energy Metabolism: 7, 9
- Murein Biosynthesis: 7, 3
- Alanine and Aspartate Metabolism: 6, 11
- Histidine metabolism: 6, 8
- Glycine and Serine Metabolism: 6, 11
- NAD Metabolism: 6, 5
- Aromatic Compounds Degradation, B Ketoadipate pathway: 5, 1
- Vitamins and Cofactor Biosynthesis: 5, 3
- Pyrimidine metabolism: 5, 5
- Glutamate metabolism: 5, 6
- Lipids: 4, 2
- Nucleotide Metabolism: 4, 4
- Carbohydrates and related molecules: 4, 2
- Butanoate metabolism: 4, 5
- Fatty Acid Metabolism: 4, 0
- Glyoxylate Metabolism: 4, 2
- Valine, leucine, and isoleucine metabolism: 4, 3
- Anaplerotic Reactions: 4, 4
- Sulfur metabolism: 4, 0
- Amino Acid Metabolism: 4, 3
- Aromatic Compound degradation: 3, 1
- Citric Acid Cycle: 3, 11
- Methylglyoxal Metabolism: 3, 4
- Central Metabolism: 3, 4
- Glycolysis: 2, 1
- PHAs Metabolism: 2, 0
- Fatty Acid Degradation: 2, 2
- Nucleotides and nucleic acids: 2, 1
- Tryptophan metabolism: 2, 4
- Purine metabolism: 2, 1
- Glycerolipid metabolism: 2, 3
- Folate biosynthesis: 2, 2
- Riboflavin metabolism: 2, 2
- Galactose metabolism: 2, 0
- Glyoxylate and dicarboxylate metabolism: 2, 1
- Nitrite metabolism: 2, 2
- Biomass and maintenance functions: 2, 5
- Glycine, serine, alanine, and threonine metabolism: 2, 1
- Benzoate degradation: 1, 1
- Vitamins & Cofactor Biosynthesis: 1, 1
- Thiamine metabolism: 1, 0
- IMP Biosynthesis: 1, 1
- Redox Metabolism: 1, 1
- beta-Alanine metabolism: 1, 0
- Urea cycle/amino group metabolism: 1, 1
- ARG transport: 1, 1
- Cellulose Metabolism: 1, 1
- Phosphate and sulfur: 1, 0
- Membrane bioenergetics: 1, 1
- Glycine, serine and threonine metabolism: 1, 4
- One carbon pool by folate: 1, 1
- Calvin cycle/Pentose phosphate pathway: 1, 0
- Photosynthesis: 1, 1
- 1 2 Propanediol Catabolism: 1, 0
- Inositol Metabolism: 1, 0
- Nicotinate and nicotinamide metabolism: 1, 1
- Nitrate Reduction Pathway: 1, 3
- Valine, leucine and isoleucine degradation: 1, 0
- Propanoate metabolism: 1, 2
- Glycogen and sucrose metabolism: 1, 1
- Oxidoreduction of electron transfer metabolites: 1, 1
- FUM transport: 1, 0
- Lipopolysaccharide biosynthesis: 1, 1
- Cofactor and Prosthetic Group Metabolism: 1, 2
- Aminosugar metabolism: 1, 1

Biomass reaction Biomass reaction: 0.000215957 10-Formyltetrahydrofolate + 0.497466 L-Alanine + 0.000215957 S-Adenosyl-L-methionine + 0.286451 L-Arginine + 0.233442 L-Asparagine + 0.233442 L-Aspartate + 52.4155 ATP + 0.00504062 Calcium + 0.00504062 Chloride + 0.000557809 Coenzyme A + 9.68419e-05 Co2+ + 0.129292 CTP + 0.000686609 Cu2+ + 0.0886878 L-Cysteine + 0.0253397 DATP + 0.0261638 DCTP + 0.0261638 DGTP + 0.0253397 DTTP + 0.000215957 Flavin adenine dinucleotide oxidized + 0.00650293 Fe2+ + 0.00756142 Fe3+ + 0.254849 L-Glutamine + 0.254849 L-Glutamate + 0.59329 Glycine + 0.208303 GTP + 47.0666 H2O + 0.0917461 L-Histidine + 0.281354 L-Isoleucine + 0.189029 Potassium + 0.436303 L-Leucine + 0.332324 L-Lysine + 0.148832 L-Methionine + 0.00840103 Magnesium + 0.000215957 5,10-Methylenetetrahydrofolate + 0.000669178 Mn2+ + 9.68419e-05 Menaquinol 8 + 0.00177318 Nicotinamide adenine dinucleotide + 0.000432883 Nicotinamide adenine dinucleotide phosphate + 0.179414 L-Phenylalanine + 0.214074 L-Proline + 0.000215957 Pyridoxal 5'-phosphate + 0.000215957 Riboflavin + 0.208977 L-Serine + 0.004201 Sulfate + 0.000215957 5,6,7,8-Tetrahydrofolate + 0.000215957 Thiamine diphosphate + 0.245675 L-Threonine + 0.0550478 L-Tryptophan + 0.133541 L-Tyrosine + 0.0968419 Undecaprenyl-diphospho-N-acetylmuramoyl-(N-acetylglucosamine)-L-ala-D-glu-meso-2,6-diaminopimeloyl-D-ala-D-ala + 0.139553 UTP + 0.409798 L-Valine + 0.000330231 Zinc => 52.2462 ADP + 52.2462 H+ + 52.242 Phosphate + 0.749462 Diphosphate